Organism: Aspergillus bertholletiae. Proteins placed by automatic annotation (unreviewed entries).

Sub-pathway: alpha-D-mannose 1-phosphate from D-fructose 6-phosphate
Step 1 of 2: mannose-6-phosphate isomerase (EC 5.3.1.8). Genes: BDV26DRAFT_257139 (A0A5N7BFV9), BDV26DRAFT_252355 (A0A5N7BMF9)
  D-mannose 6-phosphate = D-fructose 6-phosphate [RHEA:12356]
Step 2 of 2: phosphomannomutase (EC 5.4.2.8). Genes: BDV26DRAFT_264816 (A0A5N7B3Z1)
  alpha-D-mannose 1-phosphate = D-mannose 6-phosphate [RHEA:11140]

Sub-pathway: GDP-alpha-D-mannose from alpha-D-mannose 1-phosphate (GTP route)
Step 1 of 1: mannose-1-phosphate guanylyltransferase (EC 2.7.7.13). Genes: BDV26DRAFT_262881 (A0A5N7B7N6)
  alpha-D-mannose 1-phosphate + GTP + H(+) = GDP-alpha-D-mannose + diphosphate [RHEA:15229]

Pathway: GDP-alpha-D-mannose biosynthesis (nucleotide-sugar biosynthesis) in Aspergillus bertholletiae.
